L-threonine biosynthesis in Enterocloster clostridioformis

Class: Amino-acid biosynthesis. Proteins placed by automatic annotation (unreviewed entries).

Sub-pathway: L-threonine from L-aspartate
Step 1 of 5: aspartate kinase (EC 2.7.2.4). Genes: lysC (NCTC11224_01085, A0A174K0D0), thrA (NCTC11224_04207, A0A174RG49)
  L-aspartate + ATP = 4-phospho-L-aspartate + ADP [RHEA:23776]
Step 3 of 5: homoserine dehydrogenase (EC 1.1.1.3). Genes: hom (NCTC11224_02889, A0A174I161)
  L-homoserine + NADP(+) = L-aspartate 4-semialdehyde + NADPH + H(+) [RHEA:15761]
